# Photosynthesis > photophosphorylation > chlororespiration

Organism: Beta vulgaris
Source: MapMan bin assignment (PLAZA 5.0)

Photosynthesis > photophosphorylation > chlororespiration > NADH dehydrogenase-like (NDH) complex (45):
EL10Ac5g10566, EL10As28g24255, EL10Ac4g07971, EL10Ac9g22714, EL10Ac2g03143, EL10Ac7g18077, EL10Ac4g07988, EL10Ac6g14279, EL10Ac6g15067, EL10Ac4g09707, EL10Ac7g16252, EL10As15g24143, EL10Ac4g08900, EL10Ac3g06300, EL10As12g24022, EL10Ac2g02475, EL10Ac1g00101, EL10Ac1g01365, EL10Ac3g05595, EL10Ac9g22045, EL10As5g23625, EL10Ac8g20541, EL10As15g24100, EL10Ac4g08618, EL10Ac6g14288,
EL10As12g24023, EL10Ac6g15309, EL10Ac3g06815, EL10Ac5g11044, EL10Ac1g01074, EL10Ac1g01492, EL10Ac2g03792, EL10As1g23050, EL10Ac9g22554, EL10Ac3g05696, EL10As1g23049, EL10As15g24137, EL10Ac1g02068, EL10Ac5g12919, EL10Ac8g19312, EL10Ac8g18804, EL10Ac6g13544, EL10Ac6g13892, EL10Ac6g13239, EL10As15g24099

Photosynthesis > photophosphorylation > chlororespiration > non-heme diiron quinol oxidase (PTOX) (1):
EL10Ac8g20147

Identifier: 1.1.8
Parent bin: Photosynthesis > photophosphorylation
Child terms with annotated genes: Photosynthesis > photophosphorylation > chlororespiration > NADH dehydrogenase-like (NDH) complex (45); Photosynthesis > photophosphorylation > chlororespiration > non-heme diiron quinol oxidase (PTOX) (1)
